# Pentose phosphate pathway - Azospira restricta
KEGG pathway ares00030
Organism: Azospira restricta (Prokaryotes > Bacteria > Betaproteobacteria > Azospira)
Derived from the reference map by orthology, which does not show that the pathway is active here.
Class: Metabolism > Carbohydrate metabolism

The pentose phosphate pathway is a process of glucose turnover that produces NADPH as reducing equivalents and pentoses as essential parts of nucleotides. There are two different phases in the pathway. One is irreversible oxidative phase in which glucose-6P is converted to ribulose-5P by oxidative decarboxylation, and NADPH is generated. The other is reversible non-oxidative phase in which phosphorylated sugars are interconverted to generate xylulose-5P, ribulose-5P, and ribose-5P. Phosphoribosyl pyrophosphate (PRPP) formed from ribose-5P is an activated compound used in the biosynthesis of histidine and purine/pyrimidine nucleotides. This pathway map also shows the Entner-Doudoroff pathway where 6-P-gluconate is dehydrated and then cleaved into pyruvate and glyceraldehyde-3P.

Pentose phosphate pathway (Pentose phosphate cycle) (module M00004, partly present):
(1) beta-D-Glucose 6-phosphate => D-Glucono-1,5-lactone 6-phosphate. Reaction R02736 or R10907. No gene is listed for this step.
(2) D-Glucono-1,5-lactone 6-phosphate => 6-Phospho-D-gluconate. Reaction R02035. No gene is listed for this step.
(3) 6-Phospho-D-gluconate => D-Ribulose 5-phosphate. Reaction R01528 or R10221. No gene is listed for this step.
(4) D-Ribulose 5-phosphate <=> D-Xylulose 5-phosphate (R01529, EC 5.1.3.1). Catalysed by ribulose-phosphate 3-epimerase: rpe (IWH25_18575).
(5) From the product of step 3: D-Ribulose 5-phosphate <=> D-Ribose 5-phosphate. D-Ribose 5-phosphate <=> D-Ribulose 5-phosphate (R01056, EC 5.3.1.6). Catalysed by ribose 5-phosphate isomerase A: rpiA (IWH25_00155).
(6) D-Ribose 5-phosphate + D-Xylulose 5-phosphate <=> Sedoheptulose 7-phosphate + D-Glyceraldehyde 3-phosphate. Sedoheptulose 7-phosphate + D-Glyceraldehyde 3-phosphate <=> D-Ribose 5-phosphate + D-Xylulose 5-phosphate (R01641, EC 2.2.1.1). Catalysed by transketolase: tkt (IWH25_00235), IWH25_09770, IWH25_09775.
(7) Sedoheptulose 7-phosphate + D-Glyceraldehyde 3-phosphate <=> D-Erythrose 4-phosphate + D-Fructose 6-phosphate. Reaction R08575. No gene is listed for this step.
(8) D-Erythrose 4-phosphate + D-Xylulose 5-phosphate <=> D-Fructose 6-phosphate + D-Glyceraldehyde 3-phosphate. D-Fructose 6-phosphate + D-Glyceraldehyde 3-phosphate <=> D-Erythrose 4-phosphate + D-Xylulose 5-phosphate (R01067, EC 2.2.1.1). Catalysed by transketolase: tkt, IWH25_09770, IWH25_09775.
(9) D-Fructose 6-phosphate <=> alpha-D-Glucose 6-phosphate. alpha-D-Glucose 6-phosphate <=> D-Fructose 6-phosphate (R13199, EC 5.3.1.9). Catalysed by glucose-6-phosphate isomerase: pgi (IWH25_06895).
(10) alpha-D-Glucose 6-phosphate <=> beta-D-Glucose 6-phosphate (R02739, EC 5.3.1.9). Catalysed by glucose-6-phosphate isomerase: pgi.

Formaldehyde assimilation, ribulose monophosphate pathway (module M00345, partly present):
(1) D-Ribulose 5-phosphate + Formaldehyde <=> D-arabino-Hex-3-ulose 6-phosphate. Reaction R05338. No gene is listed for this step.
(2) D-arabino-Hex-3-ulose 6-phosphate <=> D-Fructose 6-phosphate. Reaction R05339. No gene is listed for this step.
(3) D-Fructose 6-phosphate => D-Fructose 1,6-bisphosphate. ATP + D-Fructose 6-phosphate <=> ADP + D-Fructose 1,6-bisphosphate (R00756, EC 2.7.1.11). Catalysed by ATP-dependent phosphofructokinase / diphosphate-dependent phosphofructokinase: IWH25_08770.
(4) D-Fructose 1,6-bisphosphate <=> D-Glyceraldehyde 3-phosphate. D-Fructose 1,6-bisphosphate <=> Glycerone phosphate + D-Glyceraldehyde 3-phosphate (R01068, EC 4.1.2.13). Catalysed by fructose-bisphosphate aldolase, class II: IWH25_00300.

Further reactions:
  D-Ribose 5-phosphate <=> 5-Phospho-alpha-D-ribose 1-diphosphate. ATP + D-Ribose 5-phosphate <=> AMP + 5-Phospho-alpha-D-ribose 1-diphosphate (R01049, EC 2.7.6.1). Catalysed by ribose-phosphate pyrophosphokinase: IWH25_01220.
  D-Fructose 6-phosphate <=> D-Fructose 1,6-bisphosphate. Diphosphate + D-Fructose 6-phosphate <=> Orthophosphate + D-Fructose 1,6-bisphosphate (R00764, EC 2.7.1.90). Catalysed by ATP-dependent phosphofructokinase / diphosphate-dependent phosphofructokinase: IWH25_08770.
  D-Fructose 1,6-bisphosphate => D-Fructose 6-phosphate. D-Fructose 1,6-bisphosphate + H2O <=> D-Fructose 6-phosphate + Orthophosphate (R00762, EC 3.1.3.11). Catalysed by fructose-1,6-bisphosphatase I: IWH25_00210.
  alpha-D-Glucose 6-phosphate <=> beta-D-Fructose 6-phosphate (R02740, EC 5.3.1.9). Catalysed by glucose-6-phosphate isomerase: pgi.
  D-Gluconic acid <=> 2-Keto-D-gluconic acid. D-Gluconic acid + NADP+ <=> 2-Keto-D-gluconic acid + NADPH + H+ (R01739, EC 1.1.1.215). Catalysed by glyoxylate/hydroxypyruvate/2-ketogluconate reductase: IWH25_16310.
  D-Glycerate => 2-Phospho-D-glycerate. D-Glycerate + ATP <=> 2-Phospho-D-glycerate + ADP (R08572, EC 2.7.1.165). Catalysed by glycerate 2-kinase: IWH25_16275.
  alpha-D-Ribose 1-phosphate <=> D-Ribose 5-phosphate (R01057, EC 5.4.2.2). Catalysed by phosphomannomutase / phosphoglucomutase: IWH25_08125.

Modules complete in this genome:
  PRPP biosynthesis, ribose-5P => PRPP (M00005)
